Glycerol degradation via glycerol kinase pathway in Pseudothauera nasutitermitis

Class: Polyol metabolism. Proteins placed by automatic annotation (unreviewed entries).

Sub-pathway: sn-glycerol 3-phosphate from glycerol
Step 1 of 1: glycerol kinase (EC 2.7.1.30). Genes: glpK (E6C76_19060, A0A4S4ARF5)
  glycerol + ATP = sn-glycerol 3-phosphate + ADP + H(+) [RHEA:21644]
